L-methionine biosynthesis via de novo pathway in Falsiroseomonas algicola

Class: Amino-acid biosynthesis. Proteins placed by automatic annotation (unreviewed entries).

Sub-pathway: L-homocysteine from O-succinyl-L-homoserine
Step 1 of 1. Genes: metZ (G3576_25485, A0A6M1LSG1)
  O-succinyl-L-homoserine + hydrogen sulfide = L-homocysteine + succinate [RHEA:27826]

Sub-pathway: L-homoserine from L-aspartate
Step 1 of 3: aspartate kinase (EC 2.7.2.4). Genes: G3576_26170 (A0A6M1LTN4)
  L-aspartate + ATP = 4-phospho-L-aspartate + ADP [RHEA:23776]
Step 2 of 3: aspartate-semialdehyde dehydrogenase (EC 1.2.1.11). Genes: asd (G3576_20850, A0A6M1LPZ2)
  L-aspartate 4-semialdehyde + phosphate + NADP(+) = 4-phospho-L-aspartate + NADPH + H(+) [RHEA:24284]

Sub-pathway: L-methionine from L-homocysteine (MetE route)
Step 1 of 1: 5-methyltetrahydropteroyltriglutamate--homocysteine S-methyltransferase (EC 2.1.1.14). Genes: metE (G3576_27525, A0A6M1LTM6)
  5-methyltetrahydropteroyltri-L-glutamate + L-homocysteine = tetrahydropteroyltri-L-glutamate + L-methionine [RHEA:21196]

Sub-pathway: L-methionine from L-homocysteine (MetH route)
Step 1 of 1: methionine synthase (EC 2.1.1.13). Genes: metH (G3576_20105, A0A6M1LQM8)
  (6S)-5-methyl-5,6,7,8-tetrahydrofolate + L-homocysteine = (6S)-5,6,7,8-tetrahydrofolate + L-methionine [RHEA:11172]

Sub-pathway: O-acetyl-L-homoserine from L-homoserine
Step 1 of 1: homoserine O-acetyltransferase (EC 2.3.1.31). Genes: metXA (G3576_20530, A0A6M1LPU1)
  L-homoserine + acetyl-CoA = O-acetyl-L-homoserine + CoA [RHEA:13701]

Not placed at a step:
Other members. Genes: G3576_25735 (A0A6M1LSL1)
